Tetrahydrofolate biosynthesis in Pseudomonas syringae pv. pisi str. 1704B

Class: Cofactor biosynthesis. Proteins placed by automatic annotation (unreviewed entries).

Sub-pathway: 2-amino-4-hydroxy-6-hydroxymethyl-7,8-dihydropteridine diphosphate from 7,8-dihydroneopterin triphosphate
Step 3 of 4: dihydroneopterin aldolase (EC 4.1.2.25); 7,8-dihydroneopterin epimerase (EC 5.1.99.8). Genes: PSYPI_06523 (F3G4S7)
  7,8-dihydroneopterin = 6-hydroxymethyl-7,8-dihydropterin + glycolaldehyde [RHEA:10540]
  7,8-dihydroneopterin = 7,8-dihydromonapterin [RHEA:45328]

Sub-pathway: 5,6,7,8-tetrahydrofolate from 7,8-dihydrofolate
Step 1 of 1: dihydrofolate reductase (EC 1.5.1.3). Genes: PSYPI_07080 (F3G530)
  (6S)-5,6,7,8-tetrahydrofolate + NADP(+) = 7,8-dihydrofolate + NADPH + H(+) [RHEA:15009]

Not placed at a step:
Other members. Genes: PSYPI_06518 (F3G4S6), PSYPI_18931 (F3GB95)
